One subsystem of ecHumanGEM (ecModels, model), a genome-scale metabolic model of Homo sapiens: 19 reactions and 14 genes.

reaction | equation | compartment | EC | gene rule | PMID
(No1) | acetoacetyl-CoA [mitochondria] + acetyl-CoA [mitochondria] + H2O [mitochondria] + 0.0066613 prot_P54868 [cytosol] => CoA [mitochondria] + H+ [mitochondria] + HMG-CoA [mitochondria] | several | - | HMGCS2 | -
(arm) | farnesyl-PP + 7 isopentenyl-pPP => pmet_HMR_6901 | cytosol | - | PDSS1 or PDSS2 | -
(No1) | pmet_HMR_6901 + 2.8935e-08 prot_Q5T2R2 => all-trans-decaprenyl-diphosphate + 7 PPi | cytosol | - | PDSS1 | -
(No2) | pmet_HMR_6901 + 2.8935e-08 prot_Q86YH6 => all-trans-decaprenyl-diphosphate + 7 PPi | cytosol | - | PDSS2 | -
(No1) | 4-hydroxybenzoate [mitochondria] + all-trans-decaprenyl-diphosphate [mitochondria] + 2.8935e-08 prot_Q96H96 [cytosol] => 3-decaprenyl-4-hydroxybenzoate [mitochondria] + PPi [mitochondria] | several | - | COQ2 | -
(No1) | 3-decaprenyl-4-hydroxybenzoate [mitochondria] + H+ [mitochondria] + NADPH [mitochondria] + O2 [mitochondria] + 1.177e-05 prot_Q9Y2Z9 [cytosol] => 3,4-dihydroxy-5-all-trans-decaprenylbenzoate [mitochondria] + H2O [mitochondria] + NADP+ [mitochondria] | several | - | COQ6 | -
(No1) | 3,4-dihydroxy-5-all-trans-decaprenylbenzoate [mitochondria] + SAM [mitochondria] + 3.1566e-06 prot_Q9NZJ6 [cytosol] => 3-methoxy-4-hydroxy-5-all-trans-decaprenylbenzoate [mitochondria] + H+ [mitochondria] + SAH [mitochondria] | several | - | COQ3 | -
HMR_6906 | 3-methoxy-4-hydroxy-5-all-trans-decaprenylbenzoate + H+ => 2-methoxy-6-(all-trans-decaprenyl)phenol + CO2 | mitochondria | 4.1.1.- | - | -
(No1) | 2-methoxy-6-(all-trans-decaprenyl)phenol [mitochondria] + H+ [mitochondria] + NADPH [mitochondria] + O2 [mitochondria] + 1.177e-05 prot_Q9Y2Z9 [cytosol] => 2-methoxy-6-all trans-decaprenyl-2-methoxy-1,4-benzoquinol [mitochondria] + H2O [mitochondria] + NADP+ [mitochondria] | several | - | COQ6 | -
(No1) | 2-methoxy-6-all trans-decaprenyl-2-methoxy-1,4-benzoquinol [mitochondria] + SAM [mitochondria] + 3.1566e-06 prot_Q5HYK3 [cytosol] => 6-methoxy-3-methyl-2-all-trans-decaprenyl-1,4-benzoquinol [mitochondria] + H+ [mitochondria] + SAH [mitochondria] | several | - | COQ5 | -
(No1) | 6-methoxy-3-methyl-2-all-trans-decaprenyl-1,4-benzoquinol [mitochondria] + H+ [mitochondria] + NADPH [mitochondria] + O2 [mitochondria] + 1.177e-05 prot_Q99807 [cytosol] => 3-demethylubiquinol-10 [mitochondria] + H2O [mitochondria] + NADP+ [mitochondria] | several | - | COQ7 | -
(No1) | 3-demethylubiquinol-10 [mitochondria] + SAM [mitochondria] + 3.1566e-06 prot_Q9NZJ6 [cytosol] => H+ [mitochondria] + SAH [mitochondria] + ubiquinol [mitochondria] | several | - | COQ3 | -
(No1) | farnesylcysteine + H2O + O2 + 2.0886 prot_Q9UHG3 => 2-trans,6-trans-farnesal + cysteine + H2O2 | cytosol | - | PCYOX1 | -
HMR_7165 | [protein] + cysteine => L-cysteine + H2O | cytosol | - | - | -
(No1) | L-cysteine + farnesyl-PP + 0.00042088 prot_P49354 + 0.00042088 prot_P49356 => PPi + S-farnesyl-protein | cytosol | - | FNTA and FNTB | -
(No1) | H2O + S-farnesyl-protein + 2.4802e-07 prot_O75844 => S-farnesyl-L-cysteine + protein N terminal | cytosol | - | ZMPSTE24 | -
(No1) | S-farnesyl-L-cysteine + SAM + 0.00022222 prot_O60725 => S-farnesyl-L-cysteine-methyl ester + SAH | cytosol | - | ICMT | -
HMR_7169 | S-farnesyl-L-cysteine-methyl ester + H2O => protein C terminal + S-[(2E,6E)-farnesyl]-L-cysteine methyl ester | cytosol | - | - | -
(No1) | H+ + NADH + phylloquinone + 1.4468e-06 prot_P15559 => NAD+ + phylloquinol | cytosol | - | NQO1 | -

Genes: HMGCS2, PDSS1, PDSS2, COQ2, COQ6, COQ3, COQ5, COQ7, FNTA, FNTB, ZMPSTE24, ICMT, PCYOX1, NQO1

Subsystem: Terpenoid backbone biosynthesis